DNA replication in Oryctes borbonicus

Class: Genetic information processing. Proteins placed by automatic annotation (unreviewed entries).

Member: ribonucleoside-diphosphate reductase (EC 1.17.4.1). Genes: AMK59_3222 (A0A0T6B5H8)
  a 2'-deoxyribonucleoside 5'-diphosphate + [thioredoxin]-disulfide + H2O = a ribonucleoside 5'-diphosphate + [thioredoxin]-dithiol [RHEA:23252]
